Purine and Pyrimidine Biosynthesis in Erythrobacter nanhaisediminis CGMCC 1 7715
Subsystem of EMBL GEMs Erythrobacter nanhaisediminis CGMCC 1 7715, a genome-scale metabolic model of Erythrobacter nanhaisediminis CGMCC 1 7715. It holds 23 reactions and 21 genes.
The model file names no subsystems; reactions are grouped by the subsystem or pathway that their identifiers have in BiGG, VMH, KEGG or MetaCyc, so a group may be only a fragment of its pathway.

- L-Aspartate + GTP + IMP -> N6-(1,2-Dicarboxyethyl)-AMP + GDP + 2 H+ + Phosphate in the cytosol. Adenylosuccinate synthase (EC 6.3.4.4), encoded by WP_090481991.1.
- N6-(1,2-Dicarboxyethyl)-AMP <-> AMP + Fumarate in the cytosol. Adenylsuccinate lyase (EC 4.3.2.2), encoded by WP_090479782.1.
- (S)-2-[5-Amino-1-(5-phospho-D-ribosyl)imidazole-4-carboxamido]succinate <-> 5-Amino-1-(5-Phospho-D-ribosyl)imidazole-4-carboxamide + Fumarate in the cytosol. Adenylosuccinate lyase (EC 4.3.2.2), encoded by WP_090479782.1.
- 10-Formyltetrahydrofolate + 5-Amino-1-(5-Phospho-D-ribosyl)imidazole-4-carboxamide <-> 5-Formamido-1-(5-phospho-D-ribosyl)imidazole-4-carboxamide + 5,6,7,8-Tetrahydrofolate in the cytosol. Phosphoribosylaminoimidazolecarboxamide formyltransferase (EC 2.1.2.3), encoded by WP_090476917.1.
- H2O + IMP <-> 5-Formamido-1-(5-phospho-D-ribosyl)imidazole-4-carboxamide in the cytosol. IMP cyclohydrolase (EC 3.5.4.10), encoded by WP_090476917.1.
- 10-Formyltetrahydrofolate + N1-(5-Phospho-D-ribosyl)glycinamide <-> N2-Formyl-N1-(5-phospho-D-ribosyl)glycinamide + H+ + 5,6,7,8-Tetrahydrofolate in the cytosol. Phosphoribosylglycinamide formyltransferase (EC 2.1.2.2), encoded by WP_090476539.1 or WP_090481087.1.
- ATP + N2-Formyl-N1-(5-phospho-D-ribosyl)glycinamide + L-Glutamine + H2O -> ADP + 2-(Formamido)-N1-(5-phospho-D-ribosyl)acetamidine + L-Glutamate + H+ + Phosphate in the cytosol. Phosphoribosylformylglycinamidine synthase (EC 6.3.5.3), encoded by WP_090479834.1.
- ATP + 2-(Formamido)-N1-(5-phospho-D-ribosyl)acetamidine -> ADP + 5-amino-1-(5-phospho-D-ribosyl)imidazole + 2 H+ + Phosphate in the cytosol. Phosphoribosylaminoimidazole synthase (EC 6.3.3.1), encoded by WP_090481594.1.
- 5-amino-1-(5-phospho-D-ribosyl)imidazole + ATP + Bicarbonate -> 5-phosphoribosyl-5-carboxyaminoimidazole + ADP + H+ + Phosphate in the cytosol. Phosphoribosylaminoimidazole carboxylase (EC 6.3.4.18), no gene assigned.
- 5-amino-1-(5-phospho-D-ribosyl)imidazole-4-carboxylate <-> 5-phosphoribosyl-5-carboxyaminoimidazole in the cytosol. Phosphoribosylaminoimidazole carboxylase (mutase rxn) (EC 5.4.99.18), encoded by WP_090477198.1.
- L-Aspartate + Carbamoyl phosphate -> N-Carbamoyl-L-aspartate + H+ + Phosphate in the cytosol. Aspartate carbamoyltransferase (EC 2.1.3.2), encoded by WP_090478119.1.
- (S)-Dihydroorotate + H2O <-> N-Carbamoyl-L-aspartate + H+ in the cytosol. Dihydroorotase (EC 3.5.2.3), encoded by WP_090478122.1 or WP_090481606.1 or WP_090482805.1.
- ATP + L-Glutamine + H2O + UTP -> ADP + CTP + L-Glutamate + 2 H+ + Phosphate in the cytosol. CTP synthase (glutamine) (EC 6.3.4.2), encoded by WP_090479252.1.
- (S)-Dihydroorotate + Ubiquinone-8 -> Orotate + Ubiquinol-8 in the cytosol. Dihydoorotic acid dehydrogenase (quinone8), no gene assigned.
- Orotidine 5'-phosphate + Diphosphate <-> Orotate + 5-Phospho-alpha-D-ribose 1-diphosphate in the cytosol. Orotate phosphoribosyltransferase (EC 2.4.2.10), encoded by WP_090482333.1.
- L-Glutamine + H2O + 5-Phospho-alpha-D-ribose 1-diphosphate -> L-Glutamate + Diphosphate + 5-Phospho-beta-D-ribosylamine in the cytosol. Glutamine phosphoribosyldiphosphate amidotransferase (EC 2.4.2.14), encoded by WP_090479502.1.
- ATP + Glycine + 5-Phospho-beta-D-ribosylamine <-> ADP + N1-(5-Phospho-D-ribosyl)glycinamide + H+ + Phosphate in the cytosol. Phosphoribosylglycinamide synthase (EC 6.3.4.13), encoded by WP_090476972.1 or WP_090481594.1.
- ATP + Formate + N1-(5-Phospho-D-ribosyl)glycinamide -> ADP + N2-Formyl-N1-(5-phospho-D-ribosyl)glycinamide + H+ + Phosphate in the cytosol. GAR transformylase-T (EC 2.1.2.-), encoded by WP_090476539.1.
- H2O + IMP + NAD+ -> H+ + NADH + Xanthosine 5'-phosphate in the cytosol. IMP dehydrogenase (EC 1.1.1.205), encoded by WP_090477047.1 or WP_090480264.1.
- ATP + Ammonium + Xanthosine 5'-phosphate -> AMP + GMP + 2 H+ + Diphosphate in the cytosol. GMP synthase (EC 6.3.5.2), encoded by WP_090476739.1.
- ATP + L-Glutamine + H2O + Xanthosine 5'-phosphate -> AMP + L-Glutamate + GMP + 2 H+ + Diphosphate in the cytosol. GMP synthase (EC 6.3.5.2), encoded by WP_090476739.1.
- H+ + Orotidine 5'-phosphate -> CO2 + UMP in the cytosol. Orotidine-5'-phosphate decarboxylase (EC 4.1.1.23), encoded by WP_090479786.1.
- 5-amino-1-(5-phospho-D-ribosyl)imidazole-4-carboxylate + L-Aspartate + ATP -> (S)-2-[5-Amino-1-(5-phospho-D-ribosyl)imidazole-4-carboxamido]succinate + ADP + H+ + Phosphate in the cytosol. Phosphoribosylaminoimidazolesuccinocarboxamide synthase (EC 6.3.2.6), encoded by WP_090482785.1.

Genes: WP_090479782.1, WP_090481991.1, WP_090476917.1, WP_090477198.1, WP_090478119.1, WP_090479252.1, WP_090478122.1, WP_090481606.1, WP_090482805.1, WP_090476539.1, WP_090481087.1, WP_090479502.1, WP_090476739.1, WP_090477047.1, WP_090480264.1, WP_090479786.1, WP_090482333.1, WP_090476972.1, WP_090481594.1, WP_090482785.1, WP_090479834.1